Pathway: Novobiocin biosynthesis - Phycisphaera mikurensis
KEGG pathway phm00401
Organism: Phycisphaera mikurensis (Prokaryotes > Bacteria > Planctomycetota > Phycisphaera)
Derived from the reference map by orthology, which does not show that the pathway is active here.
Class: Metabolism > Biosynthesis of other secondary metabolites

Reactions:
  L-Tyrosine <=> 3-(4-Hydroxyphenyl)pyruvate. L-Tyrosine + 2-Oxoglutarate <=> 3-(4-Hydroxyphenyl)pyruvate + L-Glutamate (R00734, EC 2.6.1.1, 2.6.1.9). Catalysed by aspartate aminotransferase: aspC (PSMK_20790); histidinol-phosphate aminotransferase: hisC (PSMK_22180).
  Prephenate => 3-(4-Hydroxyphenyl)pyruvate. Prephenate + NAD+ <=> 3-(4-Hydroxyphenyl)pyruvate + CO2 + NADH + H+ (R01728, EC 1.3.1.12). Catalysed by cyclohexadieny/prephenate dehydrogenase: PSMK_05810.
